Pathway: Ether lipid metabolism - Ceratitis capitata (Mediterranean fruit fly)
KEGG pathway ccat00565
Organism: Ceratitis capitata (Mediterranean fruit fly) (Eukaryotes > Animals > Insects > Diptera)
The steps and any description are KEGG's general ones. This genome's genes are matched to them by orthology.
Only part of this genome's gene assignments is listed here.
Class: Metabolism > Lipid metabolism

## Reactions
  1-(1-Alkenyl)-sn-glycero-3-phosphocholine => sn-Glycero-3-phosphocholine. 1-(1-Alkenyl)-sn-glycero-3-phosphocholine + H2O <=> Aldehyde + sn-Glycero-3-phosphocholine (R02745, EC 3.3.2.2). Catalysed by alkenylglycerophosphocholine hydrolase: 101461312.
  sn-Glycero-3-phosphoethanolamine => 1-(1-Alkenyl)-sn-glycero-3-phosphoethanolamine. 1-(1-Alkenyl)-sn-glycero-3-phosphoethanolamine + H2O <=> Aldehyde + sn-Glycero-3-phosphoethanolamine (R03415, EC 3.3.2.2). Catalysed by alkenylglycerophosphocholine hydrolase: 101461312.
  O-1-Alk-1-enyl-2-acyl-sn-glycero-3-phosphoethanolamine => 1-(1-Alkenyl)-sn-glycero-3-phosphoethanolamine. O-1-Alk-1-enyl-2-acyl-sn-glycero-3-phosphoethanolamine + H2O <=> 1-(1-Alkenyl)-sn-glycero-3-phosphoethanolamine + Carboxylate (R07379, EC 3.1.1.4). Catalysed by secretory phospholipase A2: 101449271, GXIVsPLA2 (101453660), sPLA2 (101455086), GIIIspla2 (101455906), 101456156; calcium-independent phospholipase A2: iPLA2-VIA (101457315).
  O-1-Alk-1-enyl-2-acyl-sn-glycero-3-phosphoethanolamine <=> 1-Alkenyl-2-acylglycerol. O-1-Alk-1-enyl-2-acyl-sn-glycero-3-phosphoethanolamine + CMP <=> 1-Alkenyl-2-acylglycerol + CDP-ethanolamine (R07384, EC 2.7.8.1). Catalysed by ethanolaminephosphotransferase: 101450252, bbc (101450639), 101456417.
  O-1-Alk-1-enyl-2-acyl-sn-glycero-3-phosphoethanolamine => 2-Acyl-1-(1-alkenyl)-sn-glycero-3-phosphate. O-1-Alk-1-enyl-2-acyl-sn-glycero-3-phosphoethanolamine + H2O <=> 2-Acyl-1-(1-alkenyl)-sn-glycero-3-phosphate + Ethanolamine (R07385, EC 3.1.4.4). Catalysed by phospholipase D1/2: Pld (101463550).
  2-Acetyl-1-alkyl-sn-glycero-3-phosphocholine => 1-Organyl-2-lyso-sn-glycero-3-phosphocholine. 2-Acetyl-1-alkyl-sn-glycero-3-phosphocholine + H2O <=> 1-Organyl-2-lyso-sn-glycero-3-phosphocholine + Acetate (R04452, EC 3.1.1.47). Catalysed by platelet-activating factor acetylhydrolase IB subunit alpha: Lis-1 (101454648); platelet-activating factor acetylhydrolase IB subunit beta/gamma: Paf-AHalpha (101453818).
  1-Organyl-2-lyso-sn-glycero-3-phosphocholine => 2-Acetyl-1-alkyl-sn-glycero-3-phosphocholine. Acetyl-CoA + 1-Organyl-2-lyso-sn-glycero-3-phosphocholine <=> CoA + 2-Acetyl-1-alkyl-sn-glycero-3-phosphocholine (R03437, EC 2.3.1.67). Catalysed by lysophosphatidylcholine acyltransferase / lyso-PAF acetyltransferase: LPCAT (101449550).
  1-Organyl-2-lyso-sn-glycero-3-phosphocholine => 1-Radyl-2-acyl-sn-glycero-3-phosphocholine. Acyl-CoA + 1-Organyl-2-lyso-sn-glycero-3-phosphocholine <=> CoA + 1-Radyl-2-acyl-sn-glycero-3-phosphocholine (R03438, EC 2.3.1.23). Catalysed by lysophosphatidylcholine acyltransferase / lyso-PAF acetyltransferase: LPCAT.
  1-Radyl-2-acyl-sn-glycero-3-phosphocholine => 1-Organyl-2-lyso-sn-glycero-3-phosphocholine. 1-Radyl-2-acyl-sn-glycero-3-phosphocholine + H2O <=> 1-Organyl-2-lyso-sn-glycero-3-phosphocholine + Carboxylate (R07387, EC 3.1.1.4). Catalysed by secretory phospholipase A2: 101449271, GXIVsPLA2, sPLA2, GIIIspla2, 101456156; calcium-independent phospholipase A2: iPLA2-VIA.
  2-Acyl-1-alkyl-sn-glycero-3-phosphate => 1-Alkyl-2-acylglycerol. 2-Acyl-1-alkyl-sn-glycero-3-phosphate + H2O <=> 1-Alkyl-2-acylglycerol + Orthophosphate (R04162, EC 3.1.3.4). Catalysed by phospholipid phosphatase: 101452403, 101452579, 101452759, 101452943, 101453075, 101455102, 101461905.
  1-Alkyl-2-acylglycerol => 1-Alkyl-2-acylglycerophosphoethanolamine. CDP-ethanolamine + 1-Alkyl-2-acylglycerol <=> CMP + 1-Alkyl-2-acylglycerophosphoethanolamine (R06364, EC 2.7.8.1). Catalysed by ethanolaminephosphotransferase: 101450252, bbc, 101456417.
  1-Alkyl-2-acylglycerophosphoethanolamine => O-1-Alk-1-enyl-2-acyl-sn-glycero-3-phosphoethanolamine. 1-Alkyl-2-acylglycerophosphoethanolamine + 2 Ferrocytochrome b5 + Oxygen + 2 H+ <=> O-1-Alk-1-enyl-2-acyl-sn-glycero-3-phosphoethanolamine + 2 Ferricytochrome b5 + 2 H2O (R04571, EC 1.14.19.77). Catalysed by plasmanylethanolamine desaturase: Kua (101451618), 111591542.
  Acylglycerone phosphate => O-Alkylglycerone phosphate. Acylglycerone phosphate + Long-chain alcohol <=> O-Alkylglycerone phosphate + Long-chain acid anion (R04311, EC 2.5.1.26). Catalysed by alkyldihydroxyacetonephosphate synthase: Agps (101456535).
